L-threonine biosynthesis in Fluviispira sanaruensis

Class: Amino-acid biosynthesis. Proteins placed by automatic annotation (unreviewed entries).

Sub-pathway: L-threonine from L-aspartate
Step 1 of 5: aspartate kinase (EC 2.7.2.4). Genes: JCM31447_27670 (A0A4P2VLQ8)
  L-aspartate + ATP = 4-phospho-L-aspartate + ADP [RHEA:23776]
Step 1 of 5: aspartate kinase (EC 2.7.2.4); homoserine dehydrogenase (EC 1.1.1.3). Genes: JCM31447_14470 (A0A4P2VLY2)
  L-aspartate + ATP = 4-phospho-L-aspartate + ADP [RHEA:23776]
  L-homoserine + NAD(+) = L-aspartate 4-semialdehyde + NADH + H(+) [RHEA:15757]
  L-homoserine + NADP(+) = L-aspartate 4-semialdehyde + NADPH + H(+) [RHEA:15761]
Step 4 of 5: homoserine kinase (EC 2.7.1.39). Genes: thrB (JCM31447_14460, A0A4P2VIN1)
  L-homoserine + ATP = O-phospho-L-homoserine + ADP + H(+) [RHEA:13985]
Step 5 of 5: threonine synthase (EC 4.2.3.1). Genes: JCM31447_14450 (A0A4P2VVQ3)
  O-phospho-L-homoserine + H2O = L-threonine + phosphate [RHEA:10840]

Not placed at a step:
Other members. Genes: JCM31447_24020 (A0A4P2VPY2)
